Purine metabolism in Schaalia turicensis
Subsystem of 131111.13 (emmamglass/PATHGENN), a genome-scale metabolic model of Schaalia turicensis. It holds 78 reactions and 76 genes.
The model file names no subsystems; reactions are grouped by the subsystem or pathway that their identifiers have in BiGG, VMH, KEGG or MetaCyc, so a group may be only a fragment of its pathway.
Gene identifiers with a prefix, such as fsl:EJO69_06995, appear to be sequence matches in KEGG and can belong to other species.

reaction | equation | compartment | EC | gene rule | PMID
5'-Nucleotidase | AMP + H2O -> Phosphate + Adenosine | cytosol | 3.1.3.5 | fsl:EJO69_06995 or hea:HL652_15970 or bana:BARAN1_0251 or soo:FBF35_08400 or ahk:NCTC10172_00495 | -
Purine Nucleoside Phosphorylase | Adenosine + Phosphate <-> Adenine + Ribose 1-phosphate | cytosol | 2.4.2.1 | acq:AM609_08890 | -
Deoxyadenosine:orthophosphate ribosyltransferase | Adenine + deoxyribose-1-phosphate -> Deoxyadenosine + Phosphate | cytosol | 2.4.2.1 | acq:AM609_08890 | -
Deoxyadenosine Aminohydrolase | H2O + H+ + Deoxyadenosine <-> NH3 + Deoxyinosine | cytosol | 3.5.4.4 | soo:FBF35_02145 | -
Adenine aminohydrolase | H2O + H+ + Adenine <-> NH3 + HYXN | cytosol | 3.5.4.2 | asg:FB03_02265 or dva:DAD186_20140 or paus:NCTC13651_00320 | -
Inosine:Phosphate Alpha-D-Ribosyltransferase | HYXN + Ribose 1-phosphate -> Inosine + Phosphate | cytosol | 2.4.2.1, 2.4.2.15 | acq:AM609_08890 | -
5'-AMP nucleotidase | IMP + H2O <-> Phosphate + Inosine | cytosol | 3.1.3.5, 3.1.3.99 | fsl:EJO69_06995 or hea:HL652_15970 or bana:BARAN1_0251 or soo:FBF35_08400 or ahk:NCTC10172_00495 | -
Inosinase | H2O + Inosine <-> HYXN + beta-D-Ribofuranose | cytosol | 3.2.2.1, 3.2.2.2 | are:AL755_15615 | -
Deoxyinosine:orthophosphate ribosyltransferase | HYXN + deoxyribose-1-phosphate -> Deoxyinosine + Phosphate | cytosol | 2.4.2.1, 2.4.2.4 | acq:AM609_08890 | -
Hypoxanthine Phosphoribosyltransferase | PRPP + HYXN -> PPi + H+ + IMP | cytosol | 2.4.2.8 | soo:FBF35_01575 | -
IMP dehydrogenase | H2O + NAD + IMP <-> NADH + H+ + XMP | cytosol | 1.1.1.205 | soo:FBF35_08410 or thc:TCCBUS3UF1_18430 or soo:FBF35_08425 | -
Xanthosine 5'-Phosphate Phosphohydrolase | XMP + H2O -> Phosphate + Xanthosine | cytosol | 3.1.3.5 | fsl:EJO69_06995 or hea:HL652_15970 or bana:BARAN1_0251 or soo:FBF35_08400 or ahk:NCTC10172_00495 | -
RXN0-363 | H2O + Xanthosine <-> D-Ribose + XAN | cytosol | 3.2.2.1, 3.2.2.8 | are:AL755_15615 | -
Xanthosine:Orthophosphate Ribosyltransferase | XAN + Ribose 1-phosphate -> Xanthosine + Phosphate | cytosol | 2.4.2.-, 2.4.2.1 | acq:AM609_08890 | -
Xmp:Pyrophosphate Phosphoribosyltransferase | PRPP + XAN -> PPi + H+ + XMP | cytosol | 2.4.2.22, 2.4.2.8 | apai:APAC_1710 or soo:FBF35_01575 | -
Gmp Synthetase | ATP + NH3 + XMP -> PPi + AMP + 3 H+ + GMP | cytosol | 6.3.4.1, 6.3.5.2 | acq:AM609_14850 or soo:FBF35_02440 | -
Guanylate Kinase | GMP + ATP + H+ <-> GDP + ADP | cytosol | 2.7.4.8 | plak:A1s21155_03550 or soo:FBF35_05265 | -
5'-AMP nucleotidase | H2O + GMP <-> Phosphate + Guanosine | cytosol | 3.1.3.5 | fsl:EJO69_06995 or hea:HL652_15970 or bana:BARAN1_0251 or soo:FBF35_08400 or ahk:NCTC10172_00495 | -
Guanosine ribohydrolase | H2O + Guanosine <-> Guanine + beta-D-Ribofuranose | cytosol | 3.2.2.1 | are:AL755_15615 | -
Deoxyguanosine:orthophosphate ribosyltransferase | Guanine + deoxyribose-1-phosphate -> Deoxyguanosine + Phosphate | cytosol | 2.4.2.1, 2.4.2.4 | acq:AM609_08890 | -
dGTP triphosphohydrolase | H2O + dGTP <-> Triphosphate + Deoxyguanosine + H+ | cytosol | 3.1.5.1 | soo:FBF35_03615 | -
Purine Nucleoside Phosphorylase | Guanine + Ribose 1-phosphate -> Guanosine + Phosphate | cytosol | 2.4.2.1, 2.4.2.15 | acq:AM609_08890 | -
Diphosphate 5-Phospho-Alpha-D-Ribosyltransferase | PRPP + Guanine -> PPi + H+ + GMP | cytosol | 2.4.2.22, 2.4.2.7, 2.4.2.8 | apai:APAC_1710 or syf:Synpcc7942_2454 or soo:FBF35_05780 or soo:FBF35_01575 | -
N-Ribosyladenine Ribohydrolase | H2O + Adenosine <-> Adenine + beta-D-Ribofuranose | cytosol | 3.2.2.1, 3.2.2.7 | are:AL755_15615 | -
Amp Phosphoribohydrolase | H2O + AMP <-> alpha-D-Ribose 5-phosphate + Adenine | cytosol | 3.2.2.4 | sks:FCN78_03175 | -
ADENPRIBOSYLTRAN-RXN | PRPP + Adenine -> PPi + AMP + H+ | cytosol | 2.4.2.7, 2.4.2.8 | syf:Synpcc7942_2454 or soo:FBF35_05780 or soo:FBF35_01575 | -
GMP synthase | H2O + ATP + L-Glutamine + XMP -> PPi + AMP + L-Glutamate + 3 H+ + GMP | cytosol | 6.3.5.2 | acq:AM609_14850 or soo:FBF35_02440 | -
ADENYLOSUCCINATE-SYNTHASE-RXN | GTP + L-Aspartate + IMP -> Adenylosuccinate + Phosphate + GDP + 2 H+ | cytosol | 6.3.4.4 | soo:FBF35_01365 | -
6-N-(1,2-dicarboxyethyl)AMP AMP-lyase | Adenylosuccinate <-> AMP + Fumarate | cytosol | 4.3.2.2 | soo:FBF35_09995 | -
6-N-(1,2-Dicarboxyethyl)Amp Amp-Lyase | SAICAR <-> Fumarate + AICAR | cytosol | 4.3.2.2 | soo:FBF35_09995 | -
10-Formyltetrahydrofolate:5'-phosphoribosyl-5-amino-4- | 10-Formyltetrahydrofolate + AICAR <-> FAICAR + Tetrahydrofolate | cytosol | 2.1.2.3 | soo:FBF35_02430 | -
Phosphoribosylglycinamide Formyltransferase | 10-Formyltetrahydrofolate + GAR <-> H+ + Tetrahydrofolate + N-Formyl-GAR | cytosol | 2.1.2.2 | soo:FBF35_05525 | -
Phosphoribosylformylglycinamidine Synthase | N-Formyl-GAR + H2O + ATP + L-Glutamine -> 5'-Phosphoribosylformylglycinamidine + ADP + Phosphate + L-Glutamate + H+ | cytosol | 6.3.5.3 | opr:Ocepr_0685 | -
Phosphoribosylformylglycinamidine Cyclo-Ligase | ATP + 5'-Phosphoribosylformylglycinamidine <-> AIR + ADP + Phosphate + H+ | cytosol | 6.3.3.1 | soo:FBF35_09550 | -
5-Amino-1-(5-Phospho-D-Ribosyl)Imidazole:Carbon-Dioxide Ligase (Adp-Forming) | ATP + H2CO3 + AIR -> 5-phosphoribosyl-5-carboxyaminoimidazole + ADP + Phosphate + 2 H+ | cytosol | 6.3.4.18 | soo:FBF35_07880 | -
IMP 1,2-hydrolase (decyclizing) | FAICAR -> H2O + IMP | cytosol | 2.1.2.3, 3.5.4.10 | soo:FBF35_02430 | -
Adenosine Deaminase | H2O + H+ + Adenosine <-> NH3 + Inosine | cytosol | 3.5.4.4 | soo:FBF35_02145 | -
2'-Deoxyadenosine 5'-monophosphate phosphohydrolase | dAMP + H2O -> Phosphate + Deoxyadenosine | cytosol | 3.1.3.5 | fsl:EJO69_06995 or hea:HL652_15970 or bana:BARAN1_0251 or soo:FBF35_08400 or ahk:NCTC10172_00495 | -
2'-Deoxyguanosine 5'-diphosphate:oxidized-thioredoxin | GDP + trdrd <-> H2O + dGDP + trdox | cytosol | 1.17.4.1 | soo:FBF35_00715 or jpo:G7058_09485 or soo:FBF35_00560 | -
Dgmp Phosphotransferase | ATP + H+ + dGMP <-> ADP + dGDP | cytosol | 2.7.4.12, 2.7.4.8 | plak:A1s21155_03550 or soo:FBF35_05265 | -
dATP:pyruvate O2-phosphotransferase | Phosphoenolpyruvate + H+ + dGDP <-> Pyruvate + dGTP | cytosol | 2.7.1.40 | soo:FBF35_05625 | -
GTP:pyruvate 2-O-phosphotransferase | GDP + Phosphoenolpyruvate + H+ <-> Pyruvate + GTP | cytosol | 2.7.1.40 | soo:FBF35_05625 | -
dATP:pyruvate 2-O-phosphotransferase | Phosphoenolpyruvate + H+ + dADP <-> Pyruvate + dATP | cytosol | 2.7.1.40 | soo:FBF35_05625 | -
Dadp Phosphotransferase | ATP + dADP <-> ADP + dATP | cytosol | 2.7.4.6 | soo:FBF35_06165 | -
2'-Deoxyguanosine 5'-triphosphate diphosphohydrolase | H2O + dGTP -> PPi + 2 H+ + dGMP | cytosol | 3.6.1.-, 3.6.1.19 | soo:FBF35_07070 or cst:CLOST_0588 | -
2'-Deoxyguanosine 5'-monophosphate phosphohydrolase | H2O + dGMP -> Phosphate + Deoxyguanosine | cytosol | 3.1.3.5 | fsl:EJO69_06995 or hea:HL652_15970 or bana:BARAN1_0251 or soo:FBF35_08400 or ahk:NCTC10172_00495 | -
Dgdp Phosphotransferase | ATP + dGDP <-> ADP + dGTP | cytosol | 2.7.4.6 | soo:FBF35_06165 | -
2'-Deoxyadenosine 5'-diphosphate:oxidized-thioredoxin | ADP + trdrd <-> dADP + H2O + trdox | cytosol | 1.17.4.1 | soo:FBF35_00715 or jpo:G7058_09485 or soo:FBF35_00560 | -
Atp:Damp Phosphotransferase | ATP + H+ + dAMP <-> ADP + dADP | cytosol | 2.7.4.11, 2.7.4.3 | soo:FBF35_08640 | -
Glutamine Ribosylpyrophosphate 5-Phosphate Amidotransferase | H2O + L-Glutamine + PRPP -> 5-Phosphoribosylamine + PPi + L-Glutamate + H+ | cytosol | 2.4.2.14 | soo:FBF35_09555 | -
Phosphoribosylglycinamide Synthetase | Glycine + ATP + 5-Phosphoribosylamine -> GAR + ADP + Phosphate + H+ | cytosol | 6.3.4.13 | soo:FBF35_09400 | -
Gtp Diphosphokinase | ATP + GTP <-> Guanosine 5'-triphosphate,3'-diphosphate + AMP + 2 H+ | cytosol | 2.7.6.5 | soo:FBF35_05775 | -
Guanosine-5'-Triphosphate,3'-Diphosphate Pyrophosphatase | H2O + Guanosine 5'-triphosphate,3'-diphosphate -> Phosphate + H+ + Guanosine 3',5'-bis(diphosphate) | cytosol | 3.6.1.11, 3.6.1.40 | teh:GKE56_16120 or amy:ADJ76_01065 | -
Guanosine-3',5'-bis(diphosphate) 3'-pyrophosphohydrolase | Guanosine 3',5'-bis(diphosphate) + H2O -> PPi + GDP | cytosol | 3.1.7.2 | soo:FBF35_05775 | -
APS:ATP adenylyltransferase | APS + ATP -> Sulfate + AppppA + H+ | cytosol | 2.7.7.53 | tga:TGAM_2041 or amy:ADJ76_02620 | -
P1,P4-Bis(5'-Adenosyl)-Tetraphosphate Adenylohydrolase | H2O + AppppA <-> ATP + AMP + H+ | cytosol | 3.6.1.17, 3.6.1.61 | tco:Theco_2395 | -
ADP:ATP adenylyltransferase | ATP + ADP -> Phosphate + H+ + AppppA | cytosol | 2.7.7.53 | tga:TGAM_2041 or amy:ADJ76_02620 | -
Adenylate Cyclase, Nucleus | ATP -> cAMP + PPi + H+ | cytosol | 4.6.1.1 | soo:FBF35_07895 or lfs:HFV01_24045 or sok:D0B54_19505 or llu:AKJ09_08681 or aba:Acid345_2395 or rhz:RHPLAN_22740 or oxy:HCG48_15465 or ter:Tery_3412 or mmes:MMSR116_21660 or scu:SCE1572_30115 | -
Adenosine 3',5'-Phosphate 5'-Nucleotidohydrolase, Nucleus | H2O + cAMP -> AMP + H+ | cytosol | 3.1.4.17, 3.1.4.53 | ccoh:SAMEA4530647_0482 or rfs:C1I64_15250 | -
Guanylate Cyclase, Nucleus | GTP -> cGMP + PPi + H+ | cytosol | 4.6.1.1, 4.6.1.2 | soo:FBF35_07895 or lfs:HFV01_24045 or sok:D0B54_19505 or llu:AKJ09_08681 or aba:Acid345_2395 or rhz:RHPLAN_22740 or oxy:HCG48_15465 or ter:Tery_3412 or mmes:MMSR116_21660 or scu:SCE1572_30115 | -
Sulfate Adenylyltransferase | PPi + APS -> ATP + Sulfate | cytosol | 2.7.7.4 | pmob:HG718_01310 or nde:NIDE0411 or pcay:FRD00_13355 or xau:Xaut_1400 or azz:DEW08_13305 or rpe:RPE_1761 | -
Adenylylsulfate Kinase | ATP + APS <-> 3-phosphoadenylylsulfate + ADP + H+ | cytosol | 2.7.1.25 | pmob:HG718_01310 or nde:NIDE0411 or pcay:FRD00_13355 or xau:Xaut_1400 or azz:DEW08_13305 or rpe:RPE_1761 | -
Adenylokinase | ATP + AMP + H+ <-> 2 ADP | cytosol | 2.7.4.3 | soo:FBF35_08640 | -
Allantoin Synthetase | 5-Hydroxy-2-oxo-4-ureido-2,5-dihydro-1H-imidazole-5-carboxylate + H+ -> Allantoin + CO2 | cytosol | 4.1.1.- | azz:DEW08_20415 | -
XTP pyrophosphohydrolase | XTP + H2O -> PPi + 2 H+ + XMP | cytosol | 3.6.1.-, 3.6.1.19, 3.6.1.66 | soo:FBF35_07070 or cst:CLOST_0588 | -
GTP diphosphohydrolase (diphosphate-forming) | H2O + GTP -> PPi + 2 H+ + GMP | cytosol | 3.6.1.19, 3.6.1.8 | soo:FBF35_07070 or cst:CLOST_0588 | -
1-(5'-Phosphoribosyl)-5-Amino-4-Imidazolecarboxamide:Pyrophosphate Phosphoribosyltransferase | 5-Amino-4-imidazolecarboxyamide + PRPP -> AICAR + PPi + H+ | cytosol | 2.4.2.7 | syf:Synpcc7942_2454 or soo:FBF35_05780 | -
Adp-Ribose Pyrophosphatase | ADPribose + H2O -> AMP + 2 H+ + ribose-5-phosphate | cytosol | 3.6.1.-, 3.6.1.13, 3.6.1.21 | dku:Desku_1218 | -
5-carboxyamino-1-(5-phospho-D-ribosyl)imidazole carboxymutase | 5'-Phosphoribosyl-4-carboxy-5-aminoimidazole -> H+ + 5-phosphoribosyl-5-carboxyaminoimidazole | cytosol | 5.4.99.18 | soo:FBF35_07875 | -
3.6.4.9-RXN | H2O + ATP -> ADP + Phosphate + H+ | cytosol | 3.6.1.15, 3.6.1.3, 3.6.1.5 | soo:FBF35_10040 or aaxa:NCTC10138_00241 or psl:Psta_3528 or opr:Ocepr_0567 or vah:G7081_05210 | -
Phosphoribosylaminoimidazole-Succinocarboxamide Synthetase | ATP + L-Aspartate + 5'-Phosphoribosyl-4-carboxy-5-aminoimidazole -> SAICAR + ADP + Phosphate + 2 H+ | cytosol | 6.3.2.6 | pra:PALO_01055 or soo:FBF35_09395 | -
ATP:IDP phosphotransferase | ATP + IDP <-> ADP + ITP | cytosol | 2.7.4.6 | soo:FBF35_06165 | -
Inosine 5'-triphosphate pyrophosphohydrolase | H2O + ITP -> PPi + 2 H+ + IMP | cytosol | 3.6.1.-, 3.6.1.19, 3.6.1.8 | soo:FBF35_07070 or cst:CLOST_0588 | -
ATP:ADP phosphatransferase | -> | several | - | soo:FBF35_06165 | - Closed in the default model.
Gdp Phosphotransferase | ATP + GDP <-> ADP + GTP | cytosol | 2.7.4.6 | soo:FBF35_06165 | -
Atp:Didp Phosphotransferase | dIDP + ATP <-> dITP + ADP | cytosol | 2.7.4.6 | soo:FBF35_06165 | -
2'-Deoxyinosine-5'-triphosphate pyrophosphohydrolase | dITP + H2O -> dIMP + PPi + 2 H+ | cytosol | 3.6.1.-, 3.6.1.19 | soo:FBF35_07070 or cst:CLOST_0588 | -
ATP:carbamate phosphotransferase | ADP + 2 H+ + Carbamoylphosphate -> ATP + CO2 + NH3 | cytosol | 2.7.2.2 | sns:VC03_03960 | -